# Thiamine metabolism - Pedobacter endophyticus
KEGG pathway pex00730
Organism: Pedobacter endophyticus (Prokaryotes > Bacteria > Bacteroidota > Pedobacter)
Derived from the reference map by orthology, which does not show that the pathway is active here.
Class: Metabolism > Metabolism of cofactors and vitamins

Reactions
* 4-Amino-5-hydroxymethyl-2-methylpyrimidine diphosphate + 2-(2-Carboxy-4-methylthiazol-5-yl)ethyl phosphate => Thiamin monophosphate. 4-Amino-5-hydroxymethyl-2-methylpyrimidine diphosphate + 2-(2-Carboxy-4-methylthiazol-5-yl)ethyl phosphate <=> Thiamin monophosphate + Diphosphate + CO2 (R10712, EC 2.5.1.3). Catalysed by thiamine-phosphate pyrophosphorylase: IZT61_05395, IZT61_11035.
* Thiamin monophosphate => Thiamin diphosphate. ATP + Thiamin monophosphate <=> ADP + Thiamin diphosphate (R00617, EC 2.7.4.16). Catalysed by thiamine-monophosphate kinase: thiL (IZT61_13220).
* Thiamin monophosphate => Thiamine. Thiamin monophosphate + H2O <=> Thiamine + Orthophosphate (R02135, EC 3.1.3.100). Catalysed by ribosome biogenesis GTPase / thiamine phosphate phosphatase: rsgA (IZT61_10420).
* 4-Amino-5-hydroxymethyl-2-methylpyrimidine diphosphate + 4-Methyl-5-(2-phosphooxyethyl)thiazole => Thiamin monophosphate. 4-Amino-5-hydroxymethyl-2-methylpyrimidine diphosphate + 4-Methyl-5-(2-phosphooxyethyl)thiazole <=> Diphosphate + Thiamin monophosphate (R03223, EC 2.5.1.3). Catalysed by thiamine-phosphate pyrophosphorylase: IZT61_05395, IZT61_11035.
* Thiamin diphosphate => Thiamin monophosphate. Thiamin diphosphate + H2O <=> Thiamin monophosphate + Orthophosphate (R00615, EC 3.6.1.-). Catalysed by ribosome biogenesis GTPase / thiamine phosphate phosphatase: rsgA.
* Thiamin diphosphate => Thiamin triphosphate. Thiamin diphosphate + ADP <=> Thiamin triphosphate + AMP (R11319, EC 2.7.4.3). Catalysed by adenylate kinase: IZT61_07920.
* D-Glyceraldehyde 3-phosphate + Pyruvate => 1-Deoxy-D-xylulose 5-phosphate. Pyruvate + D-Glyceraldehyde 3-phosphate <=> 1-Deoxy-D-xylulose 5-phosphate + CO2 (R05636, EC 2.2.1.7). Catalysed by 1-deoxy-D-xylulose-5-phosphate synthase: IZT61_14860.
* [Enzyme]-cysteine + L-Cysteine => [Enzyme]-S-sulfanylcysteine. [Enzyme]-cysteine + L-Cysteine <=> [Enzyme]-S-sulfanylcysteine + L-Alanine (R07460, EC 2.8.1.7). Catalysed by cysteine desulfurase: IZT61_21035, IZT61_00335.
